Bordetella bronchiseptica ATCC:BAA-588D-5

Carbohydrate-active enzymes of this genome, by CAZy family (locus or protein name [GenBank protein]).
Taxonomy ID: 518
Lineage: cellular organisms; Bacteria; Pseudomonadati; Pseudomonadota; Betaproteobacteria; Burkholderiales; Alcaligenaceae; Bordetella
Glycoside Hydrolases (GH) in 23 proteins; GlycosylTransferases (GT) in 38 proteins; Carbohydrate Esterases (CE) in 3 proteins; Carbohydrate-Binding Modules (CBM) in 7 proteins

GH3 (1): AL472_18270 [AMG89471.1]
GH13 (3): AL472_15830 [AMG90861.1]; AL472_15835 [AMG89059.1]; AL472_15860 (TreY) [AUV50050.1]
GH23 (4): AL472_19675 [AMG90913.1]; AL472_02480 [AMG90689.1]; AL472_08305 [AMG87802.1]; AL472_02480 [AMG90689.2]
GH23+CBM50+CBM50 (1): AL472_22955 [AMG90277.1]
GH24 (2): AL472_18980 [AMG89590.1]; AL472_12740 [AMG88534.1]
GH31 (1): AL472_22370 [AMG90178.1]
GH73 (1): AL472_14365 (FlgJ) [AMG88817.1]
GH77 (1): AL472_15855 [AMG89062.1]
GH102 (1): AL472_24665 [AMG90570.1]
GH103 (2): AL472_18870 [AMG89572.1]; AL472_19395 [AUV49959.1]
GHnc (2): AL472_10700 [AMG88202.1]; AL472_24115 [AMG90472.1]
GT1 (1): AL472_03865 [AUV49723.1]
GT2 (6): AL472_18565 [AMG89517.1]; AL472_21655 [AMG90054.1]; AL472_16180 (fragment) [AMG90867.1]; AL472_22890 [AMG90265.1]; AL472_10305 [AMG88141.1]; AL472_25495 [AUV49908.1]
GT4 (15): AL472_18575 [AMG89519.1]; AL472_18560 [AMG89516.1]; AL472_16155 (TviE) [AMG89115.1]; AL472_02440 [AMG86802.1]; AL472_05825 [AMG87380.1]; AL472_02545 [AMG86818.1]; AL472_05835 [AMG87382.1]; AL472_02205 [AMG86757.1]; AL472_02140 [AMG86746.1]; AL472_02220 [AMG86760.1]; AL472_05830 [AMG87381.1]; AL472_01905 [AMG86702.1]; AL472_05815 [AMG87378.1]; AL472_00440 [AMG86451.1]; AL472_02185 [AUV50033.1]
GT5 (1): AL472_15820 [AMG89057.1]
GT9 (2): AL472_18530 [AMG89512.1]; AL472_02245 [AMG86765.1]
GT19 (1): AL472_14615 [AMG88861.1]
GT28 (1): AL472_22500 [AMG90202.1]
GT30 (1): AL472_02250 [AMG86766.1]
GT51 (4): AL472_23540 [AMG90374.1]; AL472_01825 [AMG86687.1]; AL472_11625 (PbpC) [AUV49832.1]; AL472_17010 [AUV49923.1]
GT104 (1): AL472_10680 [AMG88199.1]
GT107+GT107 (1): AL472_16130 [AMG89110.1]
GT119 (2): AL472_22505 (FtsW) [AMG90203.1]; AL472_24180 [AMG90483.1]
GT121 (1): AL472_25630 [AUV49980.1]
GTnc (1): AL472_02180 [AMG90685.2]
CE4 (1): AL472_04895 [AMG87219.1]
CE4+GH153 (1): AL472_10310 (PgaB) [AUV49813.1]
CE11 (1): AL472_22470 [AMG90196.1]
CBM48+GH13 (3): AL472_15850 [AMG89061.1]; AL472_15840 [AMG89060.1]; AL472_15845 (GlgX) [AUV49907.1]
CBM50 (3): AL472_07895 [AMG87739.1]; AL472_16615 [AMG89189.1]; AL472_03970 [AUV49732.1]